TLX1
Organism: Homo sapiens
Evidence: text mining, prediction, high-throughput screens or automatic expansion of pathway diagrams; not curated as such by hand
Identifier: P31314
Protein name: T-cell leukemia homeobox protein 1

Text-mined or predicted regulation:
- PITX2 (Pituitary homeobox 2) induces transcription of TLX1 [ExTRI; PMID 24548444]
- PTF1A (Pancreas transcription factor 1 subunit alpha) induces transcription of TLX1 [ExTRI; PMID 23639443]
- TBX1 (T-box transcription factor TBX1) induces transcription of TLX1 [GEREDB; PMID 15385444]
- Transcription factors without a cited paper, each regulates transcription of TLX1: CBX2, PCGF2, TCF4 [ReMap, DoRothEA confidence D]; CTBP2, SUZ12 [ENCODE-proximal]